One subsystem of AGORA2 Sphingomonas paucimobilis HER1398, a genome-scale metabolic model of Sphingomonas paucimobilis HER1398, version 2.01: 3 reactions and 4 genes.

reaction | equation | compartment | EC | gene rule | PMID
biotin-[acetyl-CoA-carboxylase] ligase, irreversible | Biotinyl-5-AMP + Diphosphate => ATP + Biotin + H+ | cytosol | 6.2.1.11, 6.3.4.9, 6.3.4.10, 6.3.4.11, 6.3.4.15 | g.210585.CDS.3910 | -
biotin-carboxyl-carrier-protein:carbon-dioxide ligase (ADP-forming) | Holocarboxylase (biotin covalent bound to Lys residue of apoC) + ATP + Bicarbonate => ADP + Carboxybiotin-carboxyl-carrier protein + H+ + phosphate | cytosol | - | g.210585.CDS.3910 and g.210585.CDS.669 and unknown gene and g.210585.CDS.368 | -
Biotinidase (Biotin) | Biocytin + H2O => Biotin + L-lysine | cytosol | 3.5.1.12 | g.210585.CDS.3236 | -

Genes: g.210585.CDS.3910, g.210585.CDS.669, g.210585.CDS.368, g.210585.CDS.3236

Subsystem: Biotin metabolism